# Phenylalanine, tyrosine and tryptophan biosynthesis - Rhodoferax antarcticus
KEGG pathway rac00400
Organism: Rhodoferax antarcticus (Prokaryotes > Bacteria > Betaproteobacteria > Rhodoferax)
Derived from the reference map by orthology, which does not show that the pathway is active here.
Only part of this genome's gene assignments is listed here.
Class: Metabolism > Amino acid metabolism

## Reactions
- 3-Dehydroquinate <=> 3-Dehydroshikimate. 3-Dehydroquinate <=> 3-Dehydroshikimate + H2O (R03084, EC 4.2.1.10). Catalysed by 3-dehydroquinate dehydratase I: RA876_00810.
- 5-O-(1-Carboxyvinyl)-3-phosphoshikimate => Chorismate. 5-O-(1-Carboxyvinyl)-3-phosphoshikimate <=> Chorismate + Orthophosphate (R01714, EC 4.2.3.5). Catalysed by chorismate synthase: RA876_12065.
- N-(5-Phospho-D-ribosyl)anthranilate <=> 1-(2-Carboxyphenylamino)-1-deoxy-D-ribulose 5-phosphate (R03509, EC 5.3.1.24). Catalysed by phosphoribosylanthranilate isomerase: RA876_05200.
- 1-(2-Carboxyphenylamino)-1-deoxy-D-ribulose 5-phosphate <=> Indoleglycerol phosphate. 1-(2-Carboxyphenylamino)-1-deoxy-D-ribulose 5-phosphate <=> Indoleglycerol phosphate + CO2 + H2O (R03508, EC 4.1.1.48). Catalysed by indole-3-glycerol phosphate synthase: trpC (RA876_03135).
- Phenylpyruvate <=> L-Phenylalanine. L-Phenylalanine + 2-Oxoglutarate <=> Phenylpyruvate + L-Glutamate (R00694, EC 2.6.1.9). Catalysed by histidinol-phosphate aminotransferase: RA876_15090.
- 3-(4-Hydroxyphenyl)pyruvate <=> L-Tyrosine. L-Tyrosine + 2-Oxoglutarate <=> 3-(4-Hydroxyphenyl)pyruvate + L-Glutamate (R00734, EC 2.6.1.9). Catalysed by histidinol-phosphate aminotransferase: RA876_15090.

## Modules complete in this genome
- Shikimate pathway, phosphoenolpyruvate + erythrose-4P => chorismate (M00022)
- Tryptophan biosynthesis, chorismate => tryptophan (M00023)
